A KEGG organism pathway
Organism: Hymenobacter oligotrophus (Prokaryotes > Bacteria > Bacteroidota > Hymenobacter)
The steps and any description are KEGG's general ones. This genome's genes are matched to them by orthology.

## Interactions and regulation (reference wiring, genes placed by orthology)
- Key: -> activation, -| inhibition, => induced expression, =| repressed expression, --- binding, -+- dissociation, ..> indirect effect, -/- lost interaction, ... state change.
- D3Y59_00145 [MMAB] -> Cob(II)alamin (binding/association)
- Cobamide coenzyme -> D3Y59_17660 [MUT]/D3Y59_17665 [MUT]
- Cobamide coenzyme --- meaB
- meaB --- D3Y59_17660 [MUT]/D3Y59_17665 [MUT]

## Genes
- D3Y59_00145: cob(I)yrinic acid a,c-diamide adenosyltransferase [K00798; EC 2.5.1.17]
- meaB (D3Y59_17540): methylmalonyl Co-A mutase-associated GTPase MeaB [K07588; EC 3.6.5.-]
- D3Y59_17660: methylmalonyl-CoA mutase [K01847; EC 5.4.99.2]
- D3Y59_17665: methylmalonyl-CoA mutase [K01847; EC 5.4.99.2]
- D3Y59_12555: methionine synthase [K00548; EC 2.1.1.13]

This pathway is Cobalamin transport and metabolism - Hymenobacter oligotrophus.
KEGG pathway hyh04980
Class: Organismal Systems > Digestive system
